L-lysine biosynthesis via DAP pathway in Cryptococcus amylolentus CBS 6039

Class: Amino-acid biosynthesis. Proteins placed by automatic annotation (unreviewed entries).

Sub-pathway: (S)-tetrahydrodipicolinate from L-aspartate
Step 2 of 4: aspartate-semialdehyde dehydrogenase (EC 1.2.1.11). Genes: L202_02445 (A0A1E3I1D3)
  L-aspartate 4-semialdehyde + phosphate + NADP(+) = 4-phospho-L-aspartate + NADPH + H(+) [RHEA:24284]
